Organism: Neobacillus massiliamazoniensis. Proteins placed by automatic annotation (unreviewed entries).

Sub-pathway: ppGpp from GTP
Step 1 of 2: GTP diphosphokinase (EC 2.7.6.5). Genes: relA (BN000_04267, A0A0U1P2C9)
  GTP + ATP = guanosine 3'-diphosphate 5'-triphosphate + AMP [RHEA:22088]

Not placed at a step:
Other members. Genes: BN000_00783 (A0A0U1NT32), BN000_03420 (A0A0U1NZL9)

Pathway: ppGpp biosynthesis (purine metabolism) in Neobacillus massiliamazoniensis.
